Vitamins and Cofactor Biosynthesis in Flavobacterium urocaniciphilum DSM 27078
Subsystem of EMBL GEMs Flavobacterium urocaniciphilum DSM 27078, a genome-scale metabolic model of Flavobacterium urocaniciphilum DSM 27078. It holds 3 reactions and 3 genes.
The model file names no subsystems; reactions are grouped by the subsystem or pathway that their identifiers have in BiGG, VMH, KEGG or MetaCyc, so a group may be only a fragment of its pathway.

1. Acyl Carrier Protein Synthase, EC 3.6.1.-
   CoA + H2O => 2 H+ + Pantetheine 4'-phosphate + Adenosine 3',5'-bisphosphate  (cytosol)
   Genes: WP_091470161.1

2. Oxygen Independent coproporphyrinogen-III oxidase
   2 S-Adenosyl-L-methionine + Coproporphyrinogen III + 2 NADPH + 2 Ferredoxin (oxidized form 4:2) => 2 CO2 + 2 5'-Deoxyadenosine + 2 H+ + 2 L-Methionine + 2 NADP+ + Protoporphyrinogen IX + 2 Ferredoxin (reduced form 4:2)  (cytosol)
   Genes: WP_091465939.1

3. Phosphopantothenate-cysteine ligase, EC 6.3.2.5
   D-4'-Phosphopantothenate + CTP + L-Cysteine => N-((R)-4-Phosphopantothenoyl)-L-cysteine + CDP + H+ + Phosphate  (cytosol)
   Genes: WP_091469102.1

Genes: WP_091470161.1, WP_091465939.1, WP_091469102.1